Chlorophyll cycle

Organism: Camelina sativa
Source: Plant Reactome R-CST-1119320; GO: chlorophyll cycle (GO:0033354)

Inferred computationally, by protein orthology, from the curated rice pathway; names of forms and residue numbers follow that pathway's proteins.

Part of: Cofactor biosyntheses

Steps:

1. chlorophyll a+diphosphate->chlorophyllide a+phytyl-PP
Inputs: chlorophyll a + PPi
Outputs: chlorophyllide a + phytyl-PP
Takes place in: plastid stroma
Where:
  phytyl-PP = (E)-3,7,11,15-tetramethylhexadec-2-en-1-yl diphosphate